Organism: Chrysochromulina tobinii. Proteins placed by automatic annotation (unreviewed entries).

Member: cholesterol 7-desaturase (EC 1.14.19.21). Genes: Ctob_008552 (A0A0M0JH85)
  cholesterol + NADH + O2 + H(+) = 7-dehydrocholesterol + NAD(+) + 2 H2O [RHEA:51644]
  cholesterol + NADPH + O2 + H(+) = 7-dehydrocholesterol + NADP(+) + 2 H2O [RHEA:45024]

Pathway: dafachronic acid biosynthesis (steroid hormone biosynthesis) in Chrysochromulina tobinii.
